Organism: Inmirania thermothiophila. Proteins placed by automatic annotation (unreviewed entries).

Sub-pathway: glycine from L-serine
Step 1 of 1: glycine hydroxymethyltransferase (EC 2.1.2.1). Genes: glyA (EDC57_0875, A0A3N1YBD7)
  (6R)-5,10-methylene-5,6,7,8-tetrahydrofolate + glycine + H2O = (6S)-5,6,7,8-tetrahydrofolate + L-serine [RHEA:15481]

Pathway: glycine biosynthesis (amino-acid biosynthesis) in Inmirania thermothiophila.
